D-Alanine Metabolism (SMP0379497)

Organism: Serratia marcescens subsp. marcescens Db11
Category: Metabolite Pathway / Metabolic
Propagated by homology from SMP0000791

Proteins:
D-alanine--D-alanine ligase; Oxidoreductase; Pyruvate dehydrogenase

Genes in the diagram:
ddlB, dadX, SMDB11_1091, SMDB11_0747

Compounds and other labels in the diagram:
1,6-Anhydrous-N-Acetylmuramyl-tetrapeptide; 1,6-Anhydrous-N-Acetylmuramyl-tripeptide; Adenosine diphosphate; Adenosine triphosphate; Ammonium; an electron-transfer quinone; Aspartate; D-Alanine; D-Alanyl-D-alanine; electron-transfer quinol; L-Alanine;  L-Glutamate; Ornithine; Phosphate; Protein; Pyruvic acid; quinol; Quinone; Water

Summary:
L-Alanine is an essential component of both proteins and Peptidoglycan. Peptidoglycan also contain about three molecules of D-alanine for every L-alanine, comprising of only about 10% of the total alanine synthesized flowing into peptidoglycan. (More info can be found at L-alanine metabolism pathway: PW000788 or SMP0000810) In this pathway, D-amino acid dehydrogenase degrades D-alanine to form pyruvate, pyruvate then serving as a source of carbon for central metabolism. D-alanine can be formed by either biosynthetic alanine racemase or catabolic alanine racemase. D-alanine is required for forming cell wall peptidoglycan (murein). D-alanine is metabolized by ATP driven D-alanine ligase A and B resulting in D-alanyl-D-alanine. This product is incorporated into peptidoglycan biosynthesis.